DUMP biosynthesis in Paenibacillus pectinilyticus

Class: Pyrimidine metabolism. Proteins placed by automatic annotation (unreviewed entries).

Sub-pathway: dUMP from dCTP (dUTP route)
Step 2 of 2: dUTP diphosphatase (EC 3.6.1.23). Genes: dut (A8709_19510, A0A1C1A0P5)
  dUTP + H2O = dUMP + diphosphate + H(+) [RHEA:10248]
